si:ch211-222f23.6
Organism: Danio rerio

Receptors in cell-cell communication lists:
1. cd226: listed by CellChatDB; PVR signalling; cell-cell contact; KEGG: mmu04514
2. pvrl2l: listed by CellChatDB; PVR signalling; cell-cell contact; KEGG: mmu04514; TIGIT signalling; PMID 1313846, 24987108
3. sc:d189: listed by CellChatDB; PVR signalling; cell-cell contact; KEGG: mmu04514; TIGIT signalling; PMID 1313846, 24987108
4. si:ch211-141e20.2: listed by CellChatDB; PVR signalling; cell-cell contact; KEGG: mmu04514; TIGIT signalling; PMID 24987108
5. si:ch211-214p13.3: listed by CellChatDB; PVR signalling; cell-cell contact; KEGG: mmu04514; TIGIT signalling; PMID 24987108
6. si:ch211-222f23.6: listed by CellChatDB; PVR signalling; cell-cell contact; KEGG: mmu04514; TIGIT signalling; PMID 24987108
7. si:ch73-22o12.1: listed by CellChatDB; PVR signalling; cell-cell contact; KEGG: mmu04514; TIGIT signalling; PMID 1313846, 24987108
8. zgc:113337: listed by CellChatDB; PVR signalling; cell-cell contact; KEGG: mmu04514; TIGIT signalling; PMID 1313846, 24987108
9. zgc:172122: listed by CellChatDB; PVR signalling; cell-cell contact; KEGG: mmu04514; TIGIT signalling; PMID 1313846, 24987108